# Cellular respiration > oxidative phosphorylation > cytochrome c reductase complex

Organism: Capsicum annuum
Source: MapMan bin assignment (PLAZA 5.0)

Cellular respiration > oxidative phosphorylation > cytochrome c reductase complex > component cytochrome b (2):
CAN.G1321.7, CAN.G539.2

Cellular respiration > oxidative phosphorylation > cytochrome c reductase complex > component cytochrome c1 (2):
CAN.G395.40, CAN.G473.75

Cellular respiration > oxidative phosphorylation > cytochrome c reductase complex > peptidase component MPP heterodimer (3):
CAN.G616.8, CAN.G1858.7, CAN.G206.214

Cellular respiration > oxidative phosphorylation > cytochrome c reductase complex > Rieske iron-sulphur component UCR1 (1):
- CAN.G849.6

Cellular respiration > oxidative phosphorylation > cytochrome c reductase complex > component QCR6 (2):
CAN.G339.36, CAN.G339.37

Cellular respiration > oxidative phosphorylation > cytochrome c reductase complex > component QCR7 (3):
- CAN.G536.8
- CAN.G538.10
- CAN.G98.17

Cellular respiration > oxidative phosphorylation > cytochrome c reductase complex > component QCR8 (2):
- CAN.G181.27
- CAN.G874.64

Cellular respiration > oxidative phosphorylation > cytochrome c reductase complex > component QCR9 (5):
- CAN.G1039.16
- CAN.G1358.12
- CAN.G2235.1
- CAN.G28765.1
- CAN.G919.30

Cellular respiration > oxidative phosphorylation > cytochrome c reductase complex > component QCR10 (1):
CAN.G1229.12

Identifier: 2.4.3
Parent bin: Cellular respiration > oxidative phosphorylation
Child terms with annotated genes: Cellular respiration > oxidative phosphorylation > cytochrome c reductase complex > component cytochrome b (2); Cellular respiration > oxidative phosphorylation > cytochrome c reductase complex > component cytochrome c1 (2); Cellular respiration > oxidative phosphorylation > cytochrome c reductase complex > peptidase component MPP heterodimer (3); Cellular respiration > oxidative phosphorylation > cytochrome c reductase complex > Rieske iron-sulphur component UCR1 (1); Cellular respiration > oxidative phosphorylation > cytochrome c reductase complex > component QCR6 (2); Cellular respiration > oxidative phosphorylation > cytochrome c reductase complex > component QCR7 (3); Cellular respiration > oxidative phosphorylation > cytochrome c reductase complex > component QCR8 (2); Cellular respiration > oxidative phosphorylation > cytochrome c reductase complex > component QCR9 (5); Cellular respiration > oxidative phosphorylation > cytochrome c reductase complex > component QCR10 (1)
